F0F1-type ATP synthase (mitochondrial) in Volvox carteri

Organism: Volvox carteri. PlantSEED functional roles with their genes and reactions; genes were assigned by protein similarity to curated Arabidopsis enzymes.

ATP synthase alpha chain (EC 3.6.3.14)
  genes: Vocar20005181m
  ADP [inside] + Phosphate [inside] + 4 H+ [outside] <=> H2O [inside] + ATP [inside] + 3 H+ [inside]
ATP synthase beta chain (EC 3.6.3.14)
  genes: Vocar20011447m
  ADP [inside] + Phosphate [inside] + 4 H+ [outside] <=> H2O [inside] + ATP [inside] + 3 H+ [inside]
ATP synthase delta' chain (EC 3.6.3.14)
  genes: Vocar20004902m
  ADP [inside] + Phosphate [inside] + 4 H+ [outside] <=> H2O [inside] + ATP [inside] + 3 H+ [inside]
ATP synthase epsilon chain (EC 3.6.3.14)
  genes: Vocar20000838m
  ADP [inside] + Phosphate [inside] + 4 H+ [outside] <=> H2O [inside] + ATP [inside] + 3 H+ [inside]
ATP synthase gamma chain (EC 3.6.3.14)
  genes: Vocar20005957m
  ADP [inside] + Phosphate [inside] + 4 H+ [outside] <=> H2O [inside] + ATP [inside] + 3 H+ [inside]

Class: Energy; Nucleic acids